LPS lipid A biosynthesis in Pseudoxanthomonas indica

Class: Bacterial outer membrane biogenesis. Proteins placed by automatic annotation (unreviewed entries).

Member: glucosamine-1-phosphate N-acetyltransferase (EC 2.3.1.157); UDP-N-acetylglucosamine diphosphorylase (EC 2.7.7.23). Genes: glmU (SAMN06296058_1371, A0A1T5K5Q5)
  alpha-D-glucosamine 1-phosphate + acetyl-CoA = N-acetyl-alpha-D-glucosamine 1-phosphate + CoA + H(+) [RHEA:13725]
  N-acetyl-alpha-D-glucosamine 1-phosphate + UTP + H(+) = UDP-N-acetyl-alpha-D-glucosamine + diphosphate [RHEA:13509]
Member: UDP-3-O-(3-hydroxymyristoyl)glucosamine N-acyltransferase (EC 2.3.1.191). Genes: lpxD (SAMN06296058_0595, A0A1T5J7X7)
  a UDP-3-O-[(3R)-3-hydroxyacyl]-alpha-D-glucosamine + a (3R)-hydroxyacyl-[ACP] = a UDP-2-N,3-O-bis[(3R)-3-hydroxyacyl]-alpha-D-glucosamine + holo-[ACP] + H(+) [RHEA:53836]
Member: lipid-A-disaccharide synthase (EC 2.4.1.182). Genes: lpxB (SAMN06296058_0598, A0A1T5J8H4)
  a lipid X + a UDP-2-N,3-O-bis[(3R)-3-hydroxyacyl]-alpha-D-glucosamine = a lipid A disaccharide + UDP + H(+) [RHEA:67828]
